Cationic antimicrobial peptide (CAMP) resistance - Kaistella haifensis
KEGG pathway khi01503
Organism: Kaistella haifensis (Prokaryotes > Bacteria > Bacteroidota > Kaistella)
The steps and any description are KEGG's general ones. This genome's genes are matched to them by orthology.
Class: Human Diseases > Drug resistance: antimicrobial

Interactions and regulation (reference wiring, genes placed by orthology)
EG338_02670 [acrA]/EG338_09965 [acrA] binds EG338_02665 [acrB]/EG338_09970 [acrB].
The complex of EG338_02670 [acrA]/EG338_09965 [acrA] + EG338_02665 [acrB]/EG338_09970 [acrB] binds EG338_03390 [tolC] group (EG338_03390 [tolC], EG338_06705 [tolC], EG338_09960 [tolC], EG338_10285 [tolC]).
EG338_06505 [lpxA] activates KDO2-lipid A.

Genes
EG338_01960: N-acetylmuramoyl-L-alanine amidase [K01448; EC 3.5.1.28]
EG338_01980: PDZ domain-containing protein [K04771; EC 3.4.21.107]
EG338_09445: peptidylprolyl isomerase [K03767; EC 5.2.1.8]
EG338_02670: efflux RND transporter periplasmic adaptor subunit [K03585]
EG338_09965: efflux RND transporter periplasmic adaptor subunit [K03585]
EG338_02665: efflux RND transporter permease subunit [K18138]
EG338_09970: efflux RND transporter permease subunit [K18138]
EG338_03390: TolC family protein [K12340]
EG338_06705: TolC family protein [K12340]
EG338_09960: TolC family protein [K12340]
EG338_10285: TolC family protein [K12340]
EG338_06505: acyl-ACP--UDP-N-acetylglucosamine O-acyltransferase [K00677; EC 2.3.1.129]
